Organism: Actinidia chinensis
Source: PlantRegMap
Method: promoter scan with the factor's binding motif, no further support

Genes with the motif in their promoter (551):
Achn000321, Achn002161, Achn002631, Achn005371, Achn007221, Achn007261, Achn008361, Achn008381, Achn008871, Achn010791, Achn011111, Achn011561, Achn012921, Achn013391, Achn013461, Achn014601, Achn014921, Achn016551, Achn016801, Achn017611, Achn018001, Achn018131, Achn018861, Achn019881, Achn024581,
Achn025881, Achn026111, Achn026131, Achn026171, Achn028661, Achn029651, Achn030481, Achn031041, Achn031561, Achn031811, Achn032531, Achn034631, Achn036001, Achn036931, Achn037251, Achn038241, Achn038551, Achn038821, Achn039121, Achn039131, Achn039881, Achn039951, Achn040111, Achn043701, Achn044221,
Achn046571, Achn046701, Achn046741, Achn046821, Achn046991, Achn047061, Achn047751, Achn048111, Achn049941, Achn050681, Achn052131, Achn052681, Achn052801, Achn053221, Achn053811, Achn054601, Achn054791, Achn055321, Achn055391, Achn057511, Achn058571, Achn058861, Achn060201, Achn060601, Achn060801,
Achn060911, Achn061211, Achn061271, Achn061381, Achn062631, Achn062681, Achn063831, Achn063941, Achn064691, Achn065791, Achn066541, Achn067441, Achn067601, Achn068091, Achn068971, Achn069261, Achn070611, Achn071661, Achn071731, Achn073861, Achn074881, Achn075351, Achn076561, Achn076691, Achn077221,
Achn078071, Achn078761, Achn079001, Achn079021, Achn079941, Achn080591, Achn081481, Achn081501, Achn081841, Achn082461, Achn082771, Achn083731, Achn083961, Achn084411, Achn088031, Achn088161, Achn089341, Achn090611, Achn091951, Achn092021, Achn093921, Achn094691, Achn096111, Achn097411, Achn099051,
Achn100291, Achn100391, Achn100621, Achn101081, Achn102971, Achn103161, Achn104001, Achn104961, Achn105071, Achn105691, Achn106111, Achn106961, Achn108401, Achn108551, Achn109981, Achn110161, Achn110171, Achn111721, Achn112771, Achn113181, Achn115461, Achn115831, Achn115841, Achn116501, Achn117251,
Achn117341, Achn117731, Achn117741, Achn118291, Achn118501, Achn120241, Achn121751, Achn121881, Achn122381, Achn122991, Achn123371, Achn124381, Achn124411, Achn124541, Achn125301, Achn125381, Achn127811, Achn127831, Achn128921, Achn129251, Achn129261, Achn129401, Achn129591, Achn129881, Achn130421,
Achn131191, Achn132181, Achn132331, Achn132951, Achn135691, Achn136001, Achn136771, Achn137131, Achn138541, Achn139541, Achn139761, Achn140411, Achn140551, Achn140661, Achn141131, Achn142451, Achn142841, Achn143001, Achn143151, Achn143291, Achn144171, Achn145091, Achn145401, Achn146301, Achn146331,
Achn146421, Achn146531, Achn147411, Achn148031, Achn148481, Achn148881, Achn148931, Achn151111, Achn151811, Achn151991, Achn152441, Achn153451, Achn154191, Achn154291, Achn154381, Achn154391, Achn155101, Achn155421, Achn157061, Achn157801, Achn158221, Achn159041, Achn160001, Achn160431, Achn161881,
Achn162331, Achn162571, Achn162751, Achn162911, Achn163391, Achn164751, Achn165751, Achn171031, Achn173691, Achn173901, Achn174101, Achn174741, Achn175531, Achn175751, Achn175821, Achn176061, Achn177021, Achn177031, Achn177071, Achn178141, Achn178151, Achn178211, Achn178541, Achn179171, Achn179741,
Achn179971, Achn181411, Achn181661, Achn182661, Achn182711, Achn183471, Achn183641, Achn183651, Achn183971, Achn183991, Achn185381, Achn185631, Achn185701, Achn186831, Achn187101, Achn187901, Achn188231, Achn188371, Achn188861, Achn190461, Achn191171, Achn192271, Achn192411, Achn192941, Achn193191,
Achn193701, Achn194341, Achn194361, Achn195581, Achn195601, Achn196591, Achn196601, Achn196771, Achn197441, Achn197991, Achn198081, Achn199461, Achn199971, Achn200091, Achn200131, Achn201751, Achn201831, Achn201881, Achn202311, Achn203271, Achn203451, Achn203871, Achn205581, Achn206961, Achn208751,
Achn209681, Achn210281, Achn210291, Achn211121, Achn211931, Achn212551, Achn212601, Achn215881, Achn216341, Achn218281, Achn219211, Achn219241, Achn220191, Achn220301, Achn220761, Achn221091, Achn221121, Achn221681, Achn223611, Achn223911, Achn223961, Achn225641, Achn226911, Achn227961, Achn228691,
Achn229021, Achn229131, Achn229261, Achn229461, Achn229561, Achn230471, Achn230551, Achn231141, Achn232581, Achn232711, Achn233171, Achn233831, Achn234851, Achn235441, Achn235831, Achn235961, Achn236911, Achn238201, Achn238711, Achn240921, Achn240961, Achn241691, Achn242691, Achn242931, Achn244841,
Achn245621, Achn245931, Achn249101, Achn249791, Achn250271, Achn250501, Achn251631, Achn251761, Achn252181, Achn252401, Achn252421, Achn252451, Achn252721, Achn253861, Achn255091, Achn255411, Achn256071, Achn256191, Achn256861, Achn257631, Achn258631, Achn259901, Achn260211, Achn260661, Achn264411,
Achn265221, Achn265331, Achn265801, Achn266081, Achn269841, Achn270431, Achn270441, Achn271171, Achn271201, Achn273421, Achn273691, Achn274041, Achn274991, Achn275221, Achn275371, Achn275631, Achn275731, Achn276351, Achn277211, Achn277451, Achn278531, Achn279781, Achn280391, Achn280521, Achn280871,
Achn280961, Achn282181, Achn282741, Achn282991, Achn286361, Achn286611, Achn287071, Achn287801, Achn288001, Achn288301, Achn289121, Achn289631, Achn289691, Achn289701, Achn290991, Achn291941, Achn292081, Achn292291, Achn293641, Achn294431, Achn295241, Achn295391, Achn295771, Achn295901, Achn296031,
Achn296361, Achn296421, Achn297471, Achn298271, Achn299441, Achn299631, Achn299871, Achn299901, Achn302051, Achn303821, Achn306491, Achn306731, Achn306881, Achn307791, Achn307831, Achn308101, Achn308881, Achn309071, Achn311461, Achn311551, Achn311921, Achn312051, Achn313921, Achn313951, Achn314341,
Achn314451, Achn314951, Achn317011, Achn319481, Achn319921, Achn320301, Achn322531, Achn323141, Achn323791, Achn324341, Achn325031, Achn326401, Achn326471, Achn327961, Achn329071, Achn330361, Achn330611, Achn331401, Achn331501, Achn332471, Achn333421, Achn335041, Achn335301, Achn335861, Achn335921,
Achn336611, Achn339041, Achn339221, Achn339621, Achn339741, Achn340681, Achn341031, Achn341151, Achn341791, Achn344291, Achn344411, Achn344921, Achn346861, Achn347171, Achn347691, Achn347741, Achn349321, Achn349661, Achn350111, Achn350381, Achn352661, Achn353861, Achn354621, Achn355151, Achn356181,
Achn356241, Achn356371, Achn357801, Achn358251, Achn360201, Achn360281, Achn363031, Achn363131, Achn363961, Achn366211, Achn368341, Achn368811, Achn369721, Achn369821, Achn370141, Achn370311, Achn371691, Achn372021, Achn372471, Achn373311, Achn374971, Achn375291, Achn375501, Achn375611, Achn375931,
Achn376531, Achn376911, Achn377631, Achn378341, Achn378551, Achn379201, Achn379961, Achn380521, Achn382031, Achn382051, Achn382131, Achn382941, Achn383461, Achn383941, Achn384111, Achn385061, Achn386041, Achn386661, Achn386711, Achn387451, Achn388421, Achn388571, Achn388971, Achn389231, Achn389551,
Achn390721

Regulon: Achn014211 targets
